Organism: Periophthalmus magnuspinnatus. Proteins placed by automatic annotation (unreviewed entries).

Sub-pathway: glutathione from L-cysteine and L-glutamate
Step 1 of 2: glutamate--cysteine ligase (EC 6.3.2.2). Genes: ENSPMGG00000023364.1 (A0A3B4BKR5)
  L-cysteine + L-glutamate + ATP = gamma-L-glutamyl-L-cysteine + ADP + phosphate + H(+) [RHEA:13285]
Step 2 of 2: glutathione synthase (EC 6.3.2.3). Genes: ENSPMGG00000020066.1 (A0A3B4B8C6)
  gamma-L-glutamyl-L-cysteine + glycine + ATP = glutathione + ADP + phosphate + H(+) [RHEA:13557]
Step 2 of 2: glutathione synthase (EC 6.3.2.3). Genes: ENSPMGG00000020666.1 (A0A3B4B7Z4)
  gamma-L-glutamyl-L-cysteine + glycine + ATP = glutathione + ADP + phosphate + H(+) [RHEA:13557]
  gamma-L-glutamyl-(2S)-2-aminobutanoate + glycine + ATP = ophthalmate + ADP + phosphate + H(+) [RHEA:72075]

Not placed at a step:
Other members. Genes: ENSPMGG00000022198.1 (A0A3B4BG53)

Pathway: glutathione biosynthesis (sulfur metabolism) in Periophthalmus magnuspinnatus.
